Target: Pramef12
Organism: Rattus norvegicus (translated from human by orthology)
Identifier: F1M2Q6

Regulation collected from pathway and interaction resources:
1. Trim28 (Transcription intermediary factor 1-beta) regulates transcription of Pramef12 [PAZAR; PMID 17542650]